Organism: Pseudidiomarina indica. Proteins placed by automatic annotation (unreviewed entries).

Other members. Genes: SAMN02927930_00552 (A0A1G6AZ68)

Pathway: L-tyrosine biosynthesis (amino-acid biosynthesis) in Pseudidiomarina indica.
